# Riboflavin metabolism - Legionella adelaidensis
KEGG pathway ladl00740
Organism: Legionella adelaidensis (Prokaryotes > Bacteria > other Gammaproteobacteria > Legionella)
Genes are placed on KEGG's reference pathway by orthology. The organism may not use every step.
Class: Metabolism > Metabolism of cofactors and vitamins

Riboflavin biosynthesis, plants and bacteria, GTP => riboflavin/FMN/FAD (module M00125, partly present)
1. GTP => 2,5-Diamino-6-(5-phospho-D-ribosylamino)pyrimidin-4(3H)-one. GTP + 4 H2O <=> Formate + 2,5-Diamino-6-(5-phospho-D-ribosylamino)pyrimidin-4(3H)-one + 2 Orthophosphate (R00425, EC 3.5.4.25). Catalysed by 3,4-dihydroxy 2-butanone 4-phosphate synthase / GTP cyclohydrolase II: ribA (NCTC12735_00862).
2. 2,5-Diamino-6-(5-phospho-D-ribosylamino)pyrimidin-4(3H)-one => 5-Amino-6-(5'-phosphoribosylamino)uracil. 2,5-Diamino-6-(5-phospho-D-ribosylamino)pyrimidin-4(3H)-one + H2O <=> 5-Amino-6-(5'-phosphoribosylamino)uracil + Ammonia (R03459, EC 3.5.4.26). Catalysed by diaminohydroxyphosphoribosylaminopyrimidine deaminase / 5-amino-6-(5-phosphoribosylamino)uracil reductase: ribD (NCTC12735_00864).
3. 5-Amino-6-(5'-phosphoribosylamino)uracil => 5-Amino-6-(5'-phospho-D-ribitylamino)uracil. 5-Amino-6-(5'-phospho-D-ribitylamino)uracil + NADP+ <=> 5-Amino-6-(5'-phosphoribosylamino)uracil + NADPH + H+ (R03458, EC 1.1.1.193). Catalysed by diaminohydroxyphosphoribosylaminopyrimidine deaminase / 5-amino-6-(5-phosphoribosylamino)uracil reductase: ribD.
4. 5-Amino-6-(5'-phospho-D-ribitylamino)uracil => 5-Amino-6-(1-D-ribitylamino)uracil. Reaction R07280. No gene is listed for this step.
5. New starting compound: D-Ribulose 5-phosphate => L-3,4-Dihydroxybutan-2-one 4-phosphate. D-Ribulose 5-phosphate <=> L-3,4-Dihydroxybutan-2-one 4-phosphate + Formate (R07281, EC 4.1.99.12). Catalysed by 3,4-dihydroxy 2-butanone 4-phosphate synthase / GTP cyclohydrolase II: ribA.
6. 5-Amino-6-(1-D-ribitylamino)uracil + L-3,4-Dihydroxybutan-2-one 4-phosphate => 6,7-Dimethyl-8-(D-ribityl)lumazine. 5-Amino-6-(1-D-ribitylamino)uracil + L-3,4-Dihydroxybutan-2-one 4-phosphate <=> 6,7-Dimethyl-8-(D-ribityl)lumazine + 2 H2O + Orthophosphate (R04457, EC 2.5.1.78). Catalysed by 6,7-dimethyl-8-ribityllumazine synthase: NCTC12735_00824, ribH1 (NCTC12735_00936), NCTC12735_01670.
7. 6,7-Dimethyl-8-(D-ribityl)lumazine => Riboflavin. 2 6,7-Dimethyl-8-(D-ribityl)lumazine <=> Riboflavin + 5-Amino-6-(1-D-ribitylamino)uracil (R00066, EC 2.5.1.9). Catalysed by riboflavin synthase: ribE (NCTC12735_00863).
8. Riboflavin => FMN. Reaction R00549. No gene is listed for this step.
9. FMN => FAD. Reaction R00161. No gene is listed for this step.

Further reactions
- Dimethylallyl phosphate + Reduced FMN => Prenylated FMNH2. Dimethylallyl phosphate + Reduced FMN <=> Prenylated FMNH2 + Orthophosphate (R11225, EC 2.5.1.129). Catalysed by flavin prenyltransferase: ubiX (NCTC12735_00221).
- Dimethylallyl diphosphate => Dimethylallyl phosphate. Dimethylallyl diphosphate + H2O <=> Dimethylallyl phosphate + Orthophosphate (R12896, EC 3.6.1.-). Catalysed by ADP-ribose diphosphatase: nudF (NCTC12735_00971).
- Prenol => Dimethylallyl phosphate. Prenol + ATP <=> Dimethylallyl phosphate + ADP (R12897, EC 2.7.1.-). Catalysed by hydroxyethylthiazole kinase: thiM (NCTC12735_00108).
